Pantothenate and CoA biosynthesis - Mucilaginibacter daejeonensis
KEGG pathway mdj00770
Organism: Mucilaginibacter daejeonensis (Prokaryotes > Bacteria > Bacteroidota > Mucilaginibacter)
Projected from a reference pathway through KEGG orthologs, so not all of it need apply to this organism.
Class: Metabolism > Metabolism of cofactors and vitamins

Coenzyme A biosynthesis, pantothenate => CoA (module M00120, complete in this genome):
(1) Pantothenate => D-4'-Phosphopantothenate. ATP + Pantothenate <=> ADP + D-4'-Phosphopantothenate (R03018, EC 2.7.1.33). Catalysed by type III pantothenate kinase: LLH06_18585.
(2) D-4'-Phosphopantothenate => (R)-4'-Phosphopantothenoyl-L-cysteine. CTP + D-4'-Phosphopantothenate + L-Cysteine <=> CMP + Diphosphate + (R)-4'-Phosphopantothenoyl-L-cysteine (R04231, EC 6.3.2.5). Catalysed by phosphopantothenoylcysteine decarboxylase / phosphopantothenate---cysteine ligase: coaBC (LLH06_19525).
(3) (R)-4'-Phosphopantothenoyl-L-cysteine => Pantetheine 4'-phosphate. (R)-4'-Phosphopantothenoyl-L-cysteine <=> Pantetheine 4'-phosphate + CO2 (R03269, EC 4.1.1.36). Catalysed by phosphopantothenoylcysteine decarboxylase / phosphopantothenate---cysteine ligase: coaBC.
(4) Pantetheine 4'-phosphate <=> Dephospho-CoA. ATP + Pantetheine 4'-phosphate <=> Diphosphate + Dephospho-CoA (R03035, EC 2.7.7.3). Catalysed by pantetheine-phosphate adenylyltransferase: coaD (LLH06_04045).
(5) Dephospho-CoA => CoA. ATP + Dephospho-CoA <=> ADP + CoA (R00130, EC 2.7.1.24). Catalysed by dephospho-CoA kinase: coaE (LLH06_06685).

Pantothenate biosynthesis, valine/L-aspartate => pantothenate (module M00119, partly present):
(1) L-Valine <=> 3-Methyl-2-oxobutanoic acid. L-Valine + 2-Oxoglutarate <=> 3-Methyl-2-oxobutanoic acid + L-Glutamate (R01214, EC 2.6.1.42). Catalysed by branched-chain amino acid aminotransferase: LLH06_12355, LLH06_17865.
(2) 3-Methyl-2-oxobutanoic acid => 2-Dehydropantoate. 5,10-Methylenetetrahydrofolate + 3-Methyl-2-oxobutanoic acid + H2O <=> Tetrahydrofolate + 2-Dehydropantoate (R01226, EC 2.1.2.11). Catalysed by 3-methyl-2-oxobutanoate hydroxymethyltransferase: panB (LLH06_05890).
(3) 2-Dehydropantoate <=> (R)-Pantoate. Reaction R02472. No gene is listed for this step.
(4) New starting compound: L-Aspartate => beta-Alanine. L-Aspartate <=> beta-Alanine + CO2 (R00489, EC 4.1.1.11). Catalysed by aspartate 1-decarboxylase: LLH06_03570.
(5) (R)-Pantoate + beta-Alanine => Pantothenate. ATP + (R)-Pantoate + beta-Alanine <=> AMP + Diphosphate + Pantothenate (R02473, EC 6.3.2.1). Catalysed by pantoate--beta-alanine ligase: panC (LLH06_03575).

Further reactions:
  Pyruvate => (S)-2-Acetolactate. (S)-2-Acetolactate + CO2 <=> 2 Pyruvate (R00226, EC 2.2.1.6). Catalysed by acetolactate synthase I/II/III large subunit: ilvB (LLH06_05710); acetolactate synthase I/III small subunit: ilvN (LLH06_05705).
  (S)-2-Acetolactate => (R)-2,3-Dihydroxy-3-methylbutanoate. (R)-2,3-Dihydroxy-3-methylbutanoate + NADP+ <=> (S)-2-Acetolactate + NADPH + H+ (R04439, EC 1.1.1.86). Catalysed by ketol-acid reductoisomerase: ilvC (LLH06_05695).
  (R)-2,3-Dihydroxy-3-methylbutanoate => 3-Methyl-2-oxobutanoic acid. (R)-2,3-Dihydroxy-3-methylbutanoate <=> 3-Methyl-2-oxobutanoic acid + H2O (R04441, EC 4.2.1.9). Catalysed by dihydroxy-acid dehydratase: ilvD (LLH06_05715).
  Pantetheine => Pantetheine 4'-phosphate. ATP + Pantetheine <=> ADP + Pantetheine 4'-phosphate (R02971, EC 2.7.1.33). Catalysed by type III pantothenate kinase: LLH06_18585.
  N-((R)-Pantothenoyl)-L-cysteine => (R)-4'-Phosphopantothenoyl-L-cysteine. ATP + N-((R)-Pantothenoyl)-L-cysteine <=> ADP + (R)-4'-Phosphopantothenoyl-L-cysteine (R04391, EC 2.7.1.33). Catalysed by type III pantothenate kinase: LLH06_18585.

Modules complete in this genome:
  Valine/isoleucine biosynthesis, pyruvate => valine / 2-oxobutanoate => isoleucine (M00019)
  Coenzyme A biosynthesis, pantothenate => CoA (M00120)
